# Eucgr.K03010 targets

Organism: Eucalyptus grandis
Source: PlantRegMap
Method: promoter scan with the factor's binding motif, no further support

Genes with the motif in their promoter (173):
Eucgr.G00234, Eucgr.E04058, Eucgr.B03549, Eucgr.K02445, Eucgr.C00448, Eucgr.A00781, Eucgr.L00571, Eucgr.L01003, Eucgr.J01744, Eucgr.D00726, Eucgr.E00606, Eucgr.G01523, Eucgr.J00371, Eucgr.I01136, Eucgr.F01562, Eucgr.F04088, Eucgr.I00205, Eucgr.H03156, Eucgr.F00135, Eucgr.E04076, Eucgr.F04482, Eucgr.D00228, Eucgr.F04212, Eucgr.C02977, Eucgr.A00103,
Eucgr.D00597, Eucgr.F00440, Eucgr.H00736, Eucgr.J02106, Eucgr.B02659, Eucgr.I00936, Eucgr.G00196, Eucgr.I02233, Eucgr.J01888, Eucgr.E04110, Eucgr.A00559, Eucgr.H01935, Eucgr.E03255, Eucgr.H00500, Eucgr.F01056, Eucgr.H01157, Eucgr.C03220, Eucgr.E02841, Eucgr.D01216, Eucgr.G01719, Eucgr.G02312, Eucgr.G00595, Eucgr.H02093, Eucgr.E01800, Eucgr.G00279,
Eucgr.C02981, Eucgr.I00195, Eucgr.K02575, Eucgr.H04224, Eucgr.J00369, Eucgr.G01154, Eucgr.J02032, Eucgr.I01413, Eucgr.E03692, Eucgr.G00747, Eucgr.I01750, Eucgr.F01000, Eucgr.C00405, Eucgr.F01050, Eucgr.E00490, Eucgr.L00436, Eucgr.J01896, Eucgr.K01356, Eucgr.J01457, Eucgr.E00781, Eucgr.J01717, Eucgr.E02869, Eucgr.H04472, Eucgr.I01837, Eucgr.K02838,
Eucgr.L03260, Eucgr.F00227, Eucgr.I02332, Eucgr.C00370, Eucgr.A01167, Eucgr.I00355, Eucgr.B00246, Eucgr.K01223, Eucgr.E02795, Eucgr.F01470, Eucgr.C01385, Eucgr.F01695, Eucgr.G02703, Eucgr.K03510, Eucgr.B02513, Eucgr.A02100, Eucgr.A00847, Eucgr.C02766, Eucgr.J01342, Eucgr.I01412, Eucgr.H04725, Eucgr.A02992, Eucgr.K03257, Eucgr.A01793, Eucgr.E03577,
Eucgr.G00882, Eucgr.D01165, Eucgr.G03195, Eucgr.F00997, Eucgr.L00610, Eucgr.A00653, Eucgr.A01320, Eucgr.F03131, Eucgr.F02181, Eucgr.I02220, Eucgr.H03532, Eucgr.F00872, Eucgr.F03706, Eucgr.A00086, Eucgr.J00666, Eucgr.D02562, Eucgr.A02894, Eucgr.A02880, Eucgr.C02263, Eucgr.H03574, Eucgr.L00004, Eucgr.A01738, Eucgr.G03380, Eucgr.E03811, Eucgr.D00978,
Eucgr.L02112, Eucgr.C00163, Eucgr.D00262, Eucgr.E03069, Eucgr.A02509, Eucgr.J00724, Eucgr.G03189, Eucgr.F00226, Eucgr.L02214, Eucgr.L03137, Eucgr.E00081, Eucgr.L01139, Eucgr.K00317, Eucgr.J03160, Eucgr.F03059, Eucgr.H04036, Eucgr.A02597, Eucgr.E01726, Eucgr.A02219, Eucgr.E02152, Eucgr.F01480, Eucgr.D02303, Eucgr.E01151, Eucgr.H00544, Eucgr.H04885,
Eucgr.E03821, Eucgr.B02844, Eucgr.J00372, Eucgr.B01216, Eucgr.C03026, Eucgr.L00754, Eucgr.A02564, Eucgr.I01847, Eucgr.G00300, Eucgr.D01192, Eucgr.A01357, Eucgr.G01263, Eucgr.I02009, Eucgr.H03575, Eucgr.J00684, Eucgr.D01621, Eucgr.E03135, Eucgr.A01222, Eucgr.B01271, Eucgr.C02261, Eucgr.H04638, Eucgr.G02432, Eucgr.F01694
